Selenocysteinyl-tRNA(Sec) biosynthesis in Desulfurispirillum indicum S5

Class: Aminoacyl-tRNA biosynthesis. Proteins placed by automatic annotation (unreviewed entries).

Sub-pathway: L-seryl-tRNA(Sec) from L-serine and tRNA(Sec)
Step 1 of 1: serine--tRNA ligase (EC 6.1.1.11). Genes: serS (Selin_0293, E6W6P9)
  tRNA(Ser) + L-serine + ATP = L-seryl-tRNA(Ser) + AMP + diphosphate + H(+) [RHEA:12292]
  tRNA(Sec) + L-serine + ATP = L-seryl-tRNA(Sec) + AMP + diphosphate + H(+) [RHEA:42580]
